PTK6 Regulates RTKs and Their Effectors AKT1 and DOK1

Organism: Danio rerio
Source: Reactome R-DRE-8849469; GO: positive regulation of epidermal growth factor receptor signaling pathway (GO:0045742)

Inferred computationally, by protein orthology, from the curated human pathway; names of forms and residue numbers follow that pathway's proteins.

References, PMID: 24523872, 11114724, 15539407, 20554524, 23814047, 20606012, 23352614, 22231447

Parent pathway: Signaling by PTK6

Steps in order:

Step 1. PTK6 binds DOK1
Reaction: p-Y342-PTK6 (ptk6b) + dok1b → p-Y342-PTK6:DOK1
Location: cytosol
Where:
  p-Y342-PTK6 (ptk6b): with O4'-phospho-L-tyrosine at 342
  p-Y342-PTK6:DOK1 = complex of p-Y342-PTK6 (ptk6b), dok1b
References, PMID: 24523872
Follows, from another pathway: ERBB2 promotes PTK6 autophosphorylation (in ERBB2 Activates PTK6 Signaling)
Followed by: step 2

Step 2. PTK6 phosphorylates DOK1
Reaction: p-Y342-PTK6:DOK1 + ATP → p-Y342-PTK6 (ptk6b) + phospho-dok1b + ADP
Location: cytosol
Catalyst: p-Y342-PTK6:DOK1, protein tyrosine kinase activity (active unit: p-Y342-PTK6 (ptk6b)) (EC 2.7.10.2)
Where:
  phospho-dok1b: with O4'-phospho-L-tyrosine at 362
References, PMID: 24523872

Step 3. PTK6 binds ARAP1
Reaction: p-Y342-PTK6 (ptk6b) + LOC100005008 → p-Y342-PTK6:ARAP1
Location: cytosol
Where:
  p-Y342-PTK6:ARAP1 = complex of p-Y342-PTK6 (ptk6b), LOC100005008
References, PMID: 20554524
Follows, from another pathway: ERBB2 promotes PTK6 autophosphorylation (in ERBB2 Activates PTK6 Signaling)
Followed by: step 4

Step 4. PTK6 phosphorylates ARAP1
Reaction: p-Y342-PTK6:ARAP1 + ATP → p-Y342-PTK6 (ptk6b) + phospho-LOC100005008 + ADP
Location: cytosol
Catalyst: p-Y342-PTK6:ARAP1, protein tyrosine kinase activity (active unit: p-Y342-PTK6 (ptk6b)) (EC 2.7.10.2)
Where:
  phospho-LOC100005008: with O4'-phospho-L-tyrosine at 231
References, PMID: 21275903, 20554524

Step 5. PTK6 binds AKT1
Reaction: p-Y342-PTK6 (ptk6b) + AKT1 (akt3b) → p-Y342-PTK6:AKT1
Location: cytosol
Where:
  p-Y342-PTK6:AKT1 = complex of p-Y342-PTK6 (ptk6b), AKT1 (akt3b)
References, PMID: 20606012
Follows, from another pathway: ERBB2 promotes PTK6 autophosphorylation (in ERBB2 Activates PTK6 Signaling)
Followed by: step 6

Step 6. PTK6 phosphorylates AKT1
Reaction: p-Y342-PTK6:AKT1 + 2 ATP → p-Y342-PTK6:p-Y315,Y326-AKT1 + 2 ADP
Location: cytosol
Catalyst: p-Y342-PTK6:AKT1, protein tyrosine kinase activity (active unit: p-Y342-PTK6 (ptk6b)) (EC 2.7.10.2)
Where:
  p-Y342-PTK6:p-Y315,Y326-AKT1 = complex of p-Y342-PTK6 (ptk6b), p-Y315,Y326-AKT1 (akt3b)
  p-Y315,Y326-AKT1 (akt3b): with O4'-phospho-L-tyrosine at 315, O4'-phospho-L-tyrosine at 326
References, PMID: 15539407, 20606012

Step 7. PTK6 phosphorylates CBL
Reaction: CBL + 3 ATP → phospho-cbl {O4'-phospho-L-tyrosine at 731, O4'-phospho-L-tyrosine at 700, O4'-phospho-L-tyrosine at 774} + 3 ADP
Location: cytosol
Catalyst: p-Y342-PTK6 (ptk6b), protein tyrosine kinase activity (EC 2.7.10.2)
References, PMID: 23352614, 25019382
Follows, from another pathway: ERBB2 promotes PTK6 autophosphorylation (in ERBB2 Activates PTK6 Signaling)
Followed by: step 8

Step 8. CBL autoubiquitinates
Reaction: phospho-cbl {O4'-phospho-L-tyrosine at 731, O4'-phospho-L-tyrosine at 700, O4'-phospho-L-tyrosine at 774} + 3 ubiquitin → phospho-cbl {O4'-phospho-L-tyrosine at 731, O4'-phospho-L-tyrosine at 700, O4'-phospho-L-tyrosine at 774, ubiquitinylated lysine}
Location: cytosol
Catalyst: phospho-cbl {O4'-phospho-L-tyrosine at 731, O4'-phospho-L-tyrosine at 700, O4'-phospho-L-tyrosine at 774}, ubiquitin protein ligase activity (EC 2.3.2.-)
Where:
  ubiquitin = any of RPS27A(1-76), ubc(1-76), UBB(1-76) (uba52), UBB(77-152) (uba52), UBB(153-228) (uba52), ubb(1-76)
References, PMID: 23352614

Genes (9): A0A0N4SUD2, LOC100005008, akt3b, cbl, dok1b, ptk6b, rps27a, uba52, ubc